Ubiquinone biosynthesis in Vibrio xiamenensis

Class: Cofactor biosynthesis. Proteins placed by automatic annotation (unreviewed entries).

Member: chorismate lyase (EC 4.1.3.40). Genes: ubiC (SAMN04488136_13441, A0A1G8G3N6)
  chorismate = 4-hydroxybenzoate + pyruvate [RHEA:16505]
Member: 4-hydroxybenzoate polyprenyltransferase (EC 2.5.1.39). Genes: ubiA (SAMN04488136_13442, A0A1G8G3I8)
  all-trans-octaprenyl diphosphate + 4-hydroxybenzoate = 4-hydroxy-3-(all-trans-octaprenyl)benzoate + diphosphate [RHEA:27782]
Member: 2-methoxy-6-polyprenyl-1,4-benzoquinol methylase (EC 2.1.1.201); demethylmenaquinone methyltransferase (EC 2.1.1.163). Genes: ubiE (SAMN04488136_11932, A0A1G8DAP0)
  a 2-methoxy-6-(all-trans-polyprenyl)benzene-1,4-diol + S-adenosyl-L-methionine = a 5-methoxy-2-methyl-3-(all-trans-polyprenyl)benzene-1,4-diol + S-adenosyl-L-homocysteine + H(+) [RHEA:28286]
  a 2-demethylmenaquinol + S-adenosyl-L-methionine = a menaquinol + S-adenosyl-L-homocysteine + H(+) [RHEA:42640]
Member: 3-demethylubiquinol 3-O-methyltransferase (EC 2.1.1.64); 2-polyprenyl-6-hydroxyphenol methylase (EC 2.1.1.222). Genes: ubiG (SAMN04488136_105177, A0A1G7YKA9)
  a 3-demethylubiquinol + S-adenosyl-L-methionine = a ubiquinol + S-adenosyl-L-homocysteine + H(+) [RHEA:44380]
  a 3-(all-trans-polyprenyl)benzene-1,2-diol + S-adenosyl-L-methionine = a 2-methoxy-6-(all-trans-polyprenyl)phenol + S-adenosyl-L-homocysteine + H(+) [RHEA:31411]
Other members. Genes: SAMN04488136_10122 (A0A1G7VWB0), SAMN04488136_10121 (A0A1G7VWD1), ubiV (SAMN04488136_11259, A0A1G8B0D2), ubiU (SAMN04488136_11260, A0A1G8B0R9), ubiT (SAMN04488136_11262, A0A1G8B0S9), ubiJ (SAMN04488136_11933, A0A1G8DBA5), ubiB (SAMN04488136_11934, A0A1G8DBB8), ubiK (SAMN04488136_11952, A0A1G8DCH8), SAMN04488136_11996 (A0A1G8DEX8), SAMN04488136_12363 (A0A1G8E8R9)
